(R)-pantothenate biosynthesis in Prosthecobacter debontii

Class: Cofactor biosynthesis. Proteins placed by automatic annotation (unreviewed entries).

Sub-pathway: (R)-pantoate from 3-methyl-2-oxobutanoate
Step 1 of 2: 3-methyl-2-oxobutanoate hydroxymethyltransferase (EC 2.1.2.11). Genes: panB (SAMN02745166_00298, A0A1T4WI87)
  (6R)-5,10-methylene-5,6,7,8-tetrahydrofolate + 3-methyl-2-oxobutanoate + H2O = 2-dehydropantoate + (6S)-5,6,7,8-tetrahydrofolate [RHEA:11824]
Step 2 of 2: 2-dehydropantoate 2-reductase (EC 1.1.1.169). Genes: SAMN02745166_03729 (A0A1T4YN34)
  (R)-pantoate + NADP(+) = 2-dehydropantoate + NADPH + H(+) [RHEA:16233]

Sub-pathway: beta-alanine from L-aspartate
Step 1 of 1: aspartate 1-decarboxylase (EC 4.1.1.11). Genes: panD (SAMN02745166_01528, A0A1T4XIX3)
  L-aspartate + H(+) = beta-alanine + CO2 [RHEA:19497]

Sub-pathway: (R)-pantothenate from (R)-pantoate and beta-alanine
Step 1 of 1: pantoate--beta-alanine ligase (AMP-forming) (EC 6.3.2.1). Genes: panC (SAMN02745166_02507, A0A1T4Y560)
  (R)-pantoate + beta-alanine + ATP = (R)-pantothenate + AMP + diphosphate + H(+) [RHEA:10912]
